Organism: Craterilacuibacter sinensis. Proteins placed by automatic annotation (unreviewed entries).

Member: 3-hydroxyisobutyrate dehydrogenase (EC 1.1.1.31). Genes: mmsB (GQF02_12945, A0A845BN97)
  3-hydroxy-2-methylpropanoate + NAD(+) = 2-methyl-3-oxopropanoate + NADH + H(+) [RHEA:17681]

Pathway: L-valine degradation (amino-acid degradation) in Craterilacuibacter sinensis.
